One subsystem of EMBL GEMs Niabella ginsenosidivorans BS26, a genome-scale metabolic model of Niabella ginsenosidivorans BS26: 4 reactions and 3 genes.
The model file names no subsystems; reactions are grouped by the subsystem or pathway that their identifiers have in BiGG, VMH, KEGG or MetaCyc, so a group may be only a fragment of its pathway.

1. L-alanine dehydrogenase, EC 1.4.1.1
   L-Alanine + H2O + Nicotinamide adenine dinucleotide => H+ + Nicotinamide adenine dinucleotide - reduced + Ammonium + Pyruvate  (cytosol)
   Genes: WP_067759657.1

2. PUTA3, EC 1.2.1.88
   L-Glutamate 5-semialdehyde + H2O + Nicotinamide adenine dinucleotide => L-Glutamate + 2 H+ + Nicotinamide adenine dinucleotide - reduced  (cytosol)
   Genes: WP_067755251.1

3. Ornithine transacetylase, EC 2.3.1.35
   N2-Acetyl-L-ornithine + L-Glutamate <=> N-Acetyl-L-glutamate + Ornithine  (cytosol)
   Genes: WP_067752012.1

4. Phosphoserine:homoserine phosphotransferase
   L-Homoserine + O-Phospho-L-serine => O-Phospho-L-homoserine + L-Serine  (cytosol)

Genes: WP_067759657.1, WP_067752012.1, WP_067755251.1

Subsystem: Amino Acid Metabolism